Organism: Solanum lycopersicum
Source: MapMan bin assignment (PLAZA 5.0)

Genes assigned to this bin (2):
- Solyc11g071227.1
- Solyc08g066720.3

MapMan bin: Secondary metabolism > terpenoids > carotenoid biosynthesis > apocarotenoids > zaxinone synthase (ZAS)
Identifier: 9.1.6.3.3
Parent bin: Secondary metabolism > terpenoids > carotenoid biosynthesis > apocarotenoids
